Polypeptide chain elongation in Segnochrobactrum spirostomi

Class: Protein biosynthesis. Proteins placed by automatic annotation (unreviewed entries).

Other members. Genes: efp (F0357_12675, A0A6A7Y434)
